Aminoacyl-tRNA synthetases in Candidatus Accumulibacter similis

Genome GCA_013347225.1 (Betaproteobacteria); 22 of 26 orthologous groups present.

- AlaS, Alanyl-tRNA synthetase (COG0013; EC 6.1.1.7): HT579_10560 (QKS29308.1, 871 aa)
  tRNA(Ala) + L-alanine + ATP = L-alanyl-tRNA(Ala) + AMP + diphosphate
- ArgS, Arginyl-tRNA synthetase (COG0018; EC 6.1.1.19): HT579_04890 (QKS28328.1, 590 aa)
  tRNA(Arg) + L-arginine + ATP = L-arginyl-tRNA(Arg) + AMP + diphosphate
- AspS, Aspartyl-tRNA synthetase (COG0173; EC 6.1.1.12): HT579_01665 (QKS27781.1, 600 aa)
  tRNA(Asp) + L-aspartate + ATP = L-aspartyl-tRNA(Asp) + AMP + diphosphate
- CysS, Cysteinyl-tRNA synthetase (COG0215; EC 6.1.1.16): HT579_18645 (QKS30758.1, 458 aa)
  tRNA(Cys) + L-cysteine + ATP = L-cysteinyl-tRNA(Cys) + AMP + diphosphate
- GatA, Asp-tRNAAsn/Glu-tRNAGln amidotransferase A subunit or related amidase (COG0154; EC 6.3.5.7): HT579_19090 (QKS30839.1, 489 aa)
  L-glutamyl-tRNA(Gln) + L-glutamine + ATP + H2O = L-glutaminyl-tRNA(Gln) + L-glutamate + ADP + phosphate + H(+)
- GatB, Asp-tRNAAsn/Glu-tRNAGln amidotransferase B subunit (COG0064): HT579_19095 (QKS30840.1, 484 aa)
- GatC, Asp-tRNAAsn/Glu-tRNAGln amidotransferase C subunit (COG0721): HT579_19085 (QKS30838.1, 98 aa)
- GlyS, Glycyl-tRNA synthetase beta subunit (COG0751; EC 6.1.1.14): HT579_10780 (QKS29350.1, 690 aa)
  tRNA(Gly) + glycine + ATP = glycyl-tRNA(Gly) + AMP + diphosphate
- GlyQ, Glycyl-tRNA synthetase alpha subunit (COG0752; EC 6.1.1.14): HT579_10785 (QKS29351.1, 299 aa)
  tRNA(Gly) + glycine + ATP = glycyl-tRNA(Gly) + AMP + diphosphate
- HisS, Histidyl-tRNA synthetase (COG0124; EC 6.1.1.21): HT579_11660 (QKS29505.1, 432 aa)
  tRNA(His) + L-histidine + ATP = L-histidyl-tRNA(His) + AMP + diphosphate + H(+)
- IleS, Isoleucyl-tRNA synthetase (COG0060; EC 6.1.1.5): HT579_10020 (QKS29214.1, 942 aa)
  tRNA(Ile) + L-isoleucine + ATP = L-isoleucyl-tRNA(Ile) + AMP + diphosphate
- LeuS, Leucyl-tRNA synthetase (COG0495; EC 6.1.1.4): HT579_14525 (QKS30027.1, 871 aa)
  tRNA(Leu) + L-leucine + ATP = L-leucyl-tRNA(Leu) + AMP + diphosphate
- LysU, Lysyl-tRNA synthetase (class II) (COG1190; EC 6.1.1.6): HT579_09855 (QKS29187.1, 507 aa)
  tRNA(Lys) + L-lysine + ATP = L-lysyl-tRNA(Lys) + AMP + diphosphate
- MetG, Methionyl-tRNA synthetase (COG0143; EC 6.1.1.10): HT579_06240 (QKS28562.1, 701 aa)
  tRNA(Met) + L-methionine + ATP = L-methionyl-tRNA(Met) + AMP + diphosphate
- PheS, Phenylalanyl-tRNA synthetase alpha subunit (COG0016; EC 6.1.1.20): HT579_00335 (QKS27544.1, 348 aa)
  tRNA(Phe) + L-phenylalanine + ATP = L-phenylalanyl-tRNA(Phe) + AMP + diphosphate + H(+)
- PheT, Phenylalanyl-tRNA synthetase beta subunit (COG0072; EC 6.1.1.20): HT579_00330 (QKS27543.1, 791 aa)
  tRNA(Phe) + L-phenylalanine + ATP = L-phenylalanyl-tRNA(Phe) + AMP + diphosphate + H(+)
- ProS, Prolyl-tRNA synthetase (COG0442; EC 6.1.1.15): HT579_16210 (QKS30322.1, 574 aa)
  tRNA(Pro) + L-proline + ATP = L-prolyl-tRNA(Pro) + AMP + diphosphate
- SerS, Seryl-tRNA synthetase (COG0172; EC 6.1.1.11): HT579_14880 (QKS30095.1, 427 aa)
  (1) tRNA(Ser) + L-serine + ATP = L-seryl-tRNA(Ser) + AMP + diphosphate + H(+). (2) tRNA(Sec) + L-serine + ATP = L-seryl-tRNA(Sec) + AMP + diphosphate + H(+)
- TrpS, Tryptophanyl-tRNA synthetase (COG0180; EC 6.1.1.2): HT579_20500 (QKS31094.1, 400 aa)
  tRNA(Trp) + L-tryptophan + ATP = L-tryptophyl-tRNA(Trp) + AMP + diphosphate + H(+)
- TyrS, Tyrosyl-tRNA synthetase (COG0162; EC 6.1.1.1): HT579_04870 (QKS28325.1, 399 aa)
  tRNA(Tyr) + L-tyrosine + ATP = L-tyrosyl-tRNA(Tyr) + AMP + diphosphate + H(+)
- ThrS, Threonyl-tRNA synthetase (COG0441; EC 6.1.1.3): HT579_00355 (QKS27547.1, 638 aa)
  tRNA(Thr) + L-threonine + ATP = L-threonyl-tRNA(Thr) + AMP + diphosphate + H(+)
- ValS, Valyl-tRNA synthetase (COG0525; EC 6.1.1.9): HT579_21080 (QKS31201.1, 945 aa)
  tRNA(Val) + L-valine + ATP = L-valyl-tRNA(Val) + AMP + diphosphate
Not found in this genome: AsnS (COG0017), GRS1 (COG0423), LysS (COG1384), SepRS (COG2024)
